A KEGG organism pathway
Organism: Opisthorchis viverrini (Southeast Asian liver fluke) (Eukaryotes > Animals > other Protostomes > Flatworms)
Derived from the reference map by orthology, which does not show that the pathway is active here.
Only part of this genome's gene assignments is listed here.

Reactions
  2-Aminoethylphosphonate => CMP-2-aminoethylphosphonate. CTP + 2-Aminoethylphosphonate <=> Diphosphate + CMP-2-aminoethylphosphonate (R04247, EC 2.7.7.14). Catalysed by ethanolamine-phosphate cytidylyltransferase: T265_12884.
  CMP-2-aminoethylphosphonate => Diacylglyceryl-2-aminoethylphosphonate. CMP-2-aminoethylphosphonate + 1,2-Diacyl-sn-glycerol <=> CMP + Diacylglyceryl-2-aminoethylphosphonate (R04920, EC 2.7.8.1). Catalysed by ethanolaminephosphotransferase: T265_05573.
  CMP-N-trimethyl-2-aminoethylphosphonate => Diacylglyceryl-N-trimethyl-2-aminoethylphosphonate. CMP-N-trimethyl-2-aminoethylphosphonate + 1,2-Diacyl-sn-glycerol <=> CMP + Diacylglyceryl-N-trimethyl-2-aminoethylphosphonate (R04922, EC 2.7.8.2). Catalysed by diacylglycerol cholinephosphotransferase: T265_13771.

Name of this pathway: Phosphonate and phosphinate metabolism - Opisthorchis viverrini (Southeast Asian liver fluke)
KEGG pathway ovi00440
Class: Metabolism > Metabolism of other amino acids
